Protein translocation > nucleus > nucleocytoplasmic transport > nuclear pore complex (NPC) > inner ring > scaffold nucleoporin (CPR5)
Petunia axillaris, MapMan bin assignment (PLAZA 5.0)

Identifier: 23.5.1.1.2.4
Parent bin: Protein translocation > nucleus > nucleocytoplasmic transport > nuclear pore complex (NPC) > inner ring

Genes assigned to this bin (1):
- Peaxi162Scf01006g00315
